DNA strand Elongation

Organism: Cannabis sativa subsp. indica
Source: Plant Reactome R-CSK-9675823; GO: DNA strand elongation involved in DNA replication (GO:0006271)

Inferred computationally, by protein orthology, from the curated rice pathway; names of forms and residue numbers follow that pathway's proteins.

Part of: Synthesis of DNA
Child pathways:
- Lagging strand synthesis
- Leading strand synthesis

Members (sub-pathways included) (12): PK01082.1, PK05745.1, PK07348.1, PK10855.1, PK11514.1, PK12673.1, PK13455.1, PK14865.1, PK16539.1, PK17232.1, PK18760.1, PK29151.1